# Protein modification > targeting peptide maturation > plastid > stromal processing peptidase (SPP)

Organism: Lupinus albus
Source: MapMan bin assignment (PLAZA 5.0)

Genes assigned to this bin (2):
- Lalb_Chr09g0320141
- Lalb_Chr16g0376561

Identifier: 18.11.3.5
Parent bin: Protein modification > targeting peptide maturation > plastid
